Glutathione metabolism in Ciona intestinalis

Class: Sulfur metabolism. Proteins placed by automatic annotation (unreviewed entries).

Member: gamma-glutamyltransferase (EC 2.3.2.2); glutathione gamma-glutamate hydrolase (EC 3.4.19.13). Genes: LOC100182976 (F7A2K6)
  an N-terminal (5-L-glutamyl)-[peptide] + an alpha-amino acid = 5-L-glutamyl amino acid + an N-terminal L-alpha-aminoacyl-[peptide] [RHEA:23904]
  an S-substituted glutathione + H2O = an S-substituted L-cysteinylglycine + L-glutamate [RHEA:59468]
  glutathione + H2O = L-cysteinylglycine + L-glutamate [RHEA:28807]
Member: glutathione gamma-glutamate hydrolase (EC 3.4.19.13); gamma-glutamyltransferase (EC 2.3.2.2). Genes: LOC100182976 (F7A2B5)
  glutathione + H2O = L-cysteinylglycine + L-glutamate [RHEA:28807]
  an N-terminal (5-L-glutamyl)-[peptide] + an alpha-amino acid = 5-L-glutamyl amino acid + an N-terminal L-alpha-aminoacyl-[peptide] [RHEA:23904]
  an S-substituted glutathione + H2O = an S-substituted L-cysteinylglycine + L-glutamate [RHEA:59468]
